Cysteine biosynthesis in Caldisericum exile AZM16c01

Genome GCF_000284335.1 (Other_Bacteria); 2 of 8 orthologous groups present.

- CysE, Serine acetyltransferase (COG1045; EC 2.3.1.30): CSE_RS06805 (WP_014453904.1, 181 aa)
- CysK, Cysteine synthase (COG0031; EC 2.5.1.47): CSE_RS01750 (WP_014452909.1, 491 aa), CSE_RS06810 (WP_014453905.1, 296 aa)
Not found in this genome: CysN (COG2895), MET3 (COG2046), CysC (COG0529), CysH (COG0175), CysJ (COG0369), CysI (COG0155)
